MapMan bin: Protein homeostasis > ubiquitin-proteasome system > ubiquitin-fold protein conjugation > Cullin-based ubiquitylation complexes > CUL3-BTB E3 ubiquitin ligase complexes > BTB/POZ substrate adaptor activities > substrate adaptor (NCL/NCH)
Species: Zea mays
Database: MapMan bin assignment (PLAZA 5.0)
Identifier: 19.2.2.8.2.2.9
Parent bin: Protein homeostasis > ubiquitin-proteasome system > ubiquitin-fold protein conjugation > Cullin-based ubiquitylation complexes > CUL3-BTB E3 ubiquitin ligase complexes > BTB/POZ substrate adaptor activities

Genes assigned to this bin (1):
- LOC100285938 (uncharacterized LOC100285938)
